# Chromatin organisation > DNA methylation > RNA-directed DNA methylation (RdDM) pathway > stabilization factor (SGS3)

Organism: Arabidopsis thaliana
Source: MapMan bin assignment (PLAZA 5.0)

Genes assigned to this bin (1):
- SGS3 (XS domain-containing protein / XS zinc finger domain-containing protein-like protein)

Identifier: 12.5.1.3
Parent bin: Chromatin organisation > DNA methylation > RNA-directed DNA methylation (RdDM) pathway
